Organism: Hordeum vulgare
Source: MapMan bin assignment (PLAZA 5.0)

Genes assigned to this bin (3):
- Horvu_MOREX_7H01G268900
- Horvu_MOREX_6H01G585800
- Horvu_MOREX_4H01G474900

MapMan bin: Lipid metabolism > lipid degradation > fatty acid degradation > glyoxylate cycle > aconitase
Identifier: 5.7.3.6.2
Parent bin: Lipid metabolism > lipid degradation > fatty acid degradation > glyoxylate cycle
